Propanoate degradation in Prosthecochloris vibrioformis

Class: Organic acid metabolism. Proteins placed by automatic annotation (unreviewed entries).

Member: aconitate hydratase (EC 4.2.1.3); 2-methylisocitrate dehydratase (EC 4.2.1.99). Genes: acnB (FGF68_08430, A0A5C4RYQ1)
  citrate = D-threo-isocitrate [RHEA:10336]
  (2S,3R)-3-hydroxybutane-1,2,3-tricarboxylate = 2-methyl-cis-aconitate + H2O [RHEA:17941]
